Pathway: Bacterial secretion system - Sphingomonas sabuli
KEGG pathway ssau03070
Organism: Sphingomonas sabuli (Prokaryotes > Bacteria > Alphaproteobacteria > Sphingomonas)
The steps and any description are KEGG's general ones. This genome's genes are matched to them by orthology.
Only part of this genome's gene assignments is listed here.
Class: Environmental Information Processing > Membrane transport

## Genes
secA (H8M03_03520): preprotein translocase subunit SecA [K03070; EC 7.4.2.8]
secB (H8M03_00600): protein-export chaperone SecB [K03071]
secD (H8M03_05990): preprotein translocase subunit SecD [K03072]
secE (H8M03_12030): preprotein translocase subunit SecE [K03073]
secG (H8M03_00970): preprotein translocase subunit SecG [K03075]
secY (H8M03_05085): preprotein translocase subunit SecY [K03076]
ffh (H8M03_01665): signal recognition particle protein [K03106; EC 3.6.5.4]
ftsY (H8M03_01645): signal recognition particle-docking protein FtsY [K03110]
tatB (H8M03_11145): sec-independent protein translocase protein TatB [K03117]
tatC (H8M03_11150): sec-independent protein translocase protein TatC [K03118]
virB11 (H8M03_06505): type IV secretion system protein VirB11 [K03196; EC 7.4.2.8]
yajC (H8M03_05995): preprotein translocase subunit YajC [K03210]
yidC (H8M03_00670): membrane protein insertase YidC [K03217]
H8M03_11420: TolC family outer membrane protein [K12340]
